Pathway: Nonribosomal peptide structures - Salisediminibacterium beveridgei
KEGG pathway bbev01054
Organism: Salisediminibacterium beveridgei (Prokaryotes > Bacteria > Bacilli > Salisediminibacterium)
Genes are placed on KEGG's reference pathway by orthology. The organism may not use every step.
Class: Metabolism > Metabolism of terpenoids and polyketides

Genes:
  BBEV_0086: Aspartate racemase [K01779; EC 5.1.1.13]
